Organism: Oryza rufipogon
Source: OrufipogonCyc enzyme list, placed on PMN pathways by enzyme name (computationally predicted pathway/genome database)

Reactions in order:
1. NAD(P)H + 2-oxoglutarate + ammonium + H+ <=> NAD(P)+ + H2O + L-glutamate (EC 1.4.1.3)
   enzyme: glutamate dehydrogenase, encoded by ORUFI02G27530, ORUFI04G22040, ORUFI07G08350, ORUFI01G21980, ORUFI03G38760
2. L-glutamate + ATP => γ-L-glutamyl 5-phosphate + ADP (EC 2.7.2.11)
   enzyme: glutamate 5-kinase, encoded by ORUFI01G40570, ORUFI05G20150
3. γ-L-glutamyl 5-phosphate + NADPH + H+ => L-glutamate 5-semialdehyde + phosphate + NADP+ (EC 1.2.1.41)
   enzyme: glutamate-5-semialdehyde dehydrogenase, encoded by ORUFI01G40570, ORUFI05G20150
4. L-glutamate + L-glutamate 5-semialdehyde => L-ornithine + 2-oxoglutarate (EC 2.6.1.13)
   enzyme: ornithine aminotransferase, encoded by ORUFI03G28450

Genes (8): ORUFI02G27530, ORUFI04G22040, ORUFI07G08350, ORUFI01G21980, ORUFI03G38760, ORUFI01G40570, ORUFI05G20150, ORUFI03G28450

The pathway described above is: L-ornithine biosynthesis II

Identifier: ARGININE-SYN4-PWY
Pathway class: L-Ornithine Biosynthesis
Evidence in the reference record: computational

Summary (from the reference record of this pathway):
General Background L-ornithine is an amino acid, but it is not a component of proteins nor is it coded for by DNA. In mammals, it plays a role in the urea cycle for the disposal of ammonia where it is synthesized from L-arginine by arginase 1. It is also a precursor of L-arginine synthesis in the urea cycle and nitric oxide biosynthesis II (mammals). The initial steps of ornithine biosynthesis in lower organisms proceeds either via N acetylated intermediates or the use of a dedicated carrier protein to protect the intermediates. This is presumed to prevent the spontaneous cyclization of glutamate derivatives, which leads to proline biosynthesis [PMID 12633501]. Indeed in mammals, L-glutamate-5-semialdehyde can spontaneously cyclize to (S)-1-pyrroline-5-carboxylate, an intermediate in L-proline biosynthesis I. In lower organisms that lack the nitric oxide biosynthesis II (mammals) and urea cycle, ornithine participates in the de novo biosynthesis of L-arginine. About this Pathway This pathway describes the de novo biosynthesis of L-ornithine from 2-oxoglutarate which occurs in the mitochondria. L-glutamate is formed from 2-oxoglutarate within the mitochondrial matrix by the mitochondrial glutamate dehydrogenases [PMID 8207021]. L-glutamate is then converted to L-glutamate-5-semialdehyde by mitochondrial δ-1-pyrroline-5-carboxylate synthase [PMID 8761662]. The conversion of L-glutamate-5-semialdehyde to L-ornithine occurs within the mitochondrial lumen by ornithine aminotransferase [PMID 2507357]. At this point, L-ornithine can enter either nitric oxide biosynthesis II (mammals) or urea cycle to synthesize L-arginine.
